EMBL GEMs Corynebacterium mycetoides DSM 20632: Exchange and demand reactions
Organism: Corynebacterium mycetoides DSM 20632
107 reactions.

Boundary reactions, extracellular space, both ways: D-Glucose; H2O; H+; L-Leucine; 3-Methylbutanoic acid; L-Alanine; Chloride; L-alanine-D-glutamate-meso-2,6-diaminoheptanedioate-D-alanine; 5-Dehydro-D-gluconate; 4-Aminobutanoate; Acetoacetate; Acetaldehyde; Choline; Phosphate; Acetyl-cystine-bimane; Ammonium; D-Alanyl-D-alanine; D-Alanine; L-Glutamine; L-Serine; L-Threonine; L-Arginine; Maltose; Amylose (n=300 repeat units, alpha-1,4-glc); N-Acetyl-D-glucosamine(anhydrous)N-Acetylmuramic acid; L-Lysine; L-Aspartate; Potassium; L-Proline; Beta-Alanine; Bimane; Butyrate (n-C4:0); Calcium; Magnesium; Mn2+; Co2+; Zinc; Succinate; CMP; CO2; Cu2+; O2; L-Glutamate; Cytidine; Deoxyribose; Hexadecenoate (n-C16:1); Ethanolamine; Formaldehyde; Fe2+; Enterochelin; Fe-enterobactin; Folate; D-Fructose; Reduced glutathione; D-Gluconate; D Gluconate; D-Glucuronate; Glycine betaine; Glycolate; Glycogen (n=1500 repeat units) (glc alpha 1,4/6 glc); Guanine; Hydrogen sulfide; 3-hydroxycinnamic acid; Protoheme; 4-Hydroxyphenylacetate; 3-(3-hydroxy-phenyl)propionate; Hypoxanthine; Taurine; L-Idonate; L-Isoleucine; L-Lactate; Maltoheptaose; Two linked disacharide pentapeptide murein units (uncrosslinked, middle of chain); Two disacharide linked murein units, pentapeptide crosslinked tetrapeptide (A2pm->D-ala) (middle of chain); Two disacharide linked murein units, pentapeptide corsslinked tripeptide (A2pm->A2pm) (middle of chain); Three linked disacharide pentapeptide murein units (uncrosslinked, middle of chain); Three disacharide linked murein units (pentapeptide crosslinked tetrapeptide (A2pm->D-ala) tetrapeptide corsslinked tetrapeptide (A2pm->D-ala)) (middle of chain); L-Methionine; Undecaprenyl-diphospho-N-acetylmuramoyl-(N-acetylglucosamine)-L-ala-D-glu-meso-2,6-diaminopimeloyl-D-ala-D-ala; Undecaprenyl diphosphate; Methanesulfonate; UMP; Undecaprenyl diphosphate galactose-rhamnose-mannose-abequose-acetyl; Phenylacetic acid; (R)-Pantothenate; Propionate (n-C3:0); Putrescine; Pyridoxamine; Pyridoxine; Sulfate; L-Valine; Raffinose; Spermidine; D-Ribose; Salmochelin-S4-Fe-III; Salmochelin-S4; Shikimate; Sulfur; Sucrose; Thymine; Trehalose; Uracil; Xanthine.

Boundary reactions, cytosol, leaves the system: P-Cresol; 4-Hydroxy-benzyl alcohol; 5'-deoxyribose; Siroheme.